Galactose metabolism in Brugia timori

Class: Carbohydrate metabolism. Proteins placed by automatic annotation (unreviewed entries).

Member: UDP-glucose 4-epimerase (EC 5.1.3.2); UDP-N-acetylglucosamine 4-epimerase (EC 5.1.3.7). Genes: BTMF_LOCUS707 (A0A0R3Q4X5)
  UDP-alpha-D-glucose = UDP-alpha-D-galactose [RHEA:22168]
  UDP-N-acetyl-alpha-D-glucosamine = UDP-N-acetyl-alpha-D-galactosamine [RHEA:20517]
Member: aldose 1-epimerase (EC 5.1.3.3). Genes: BTMF_LOCUS13486 (A0A0R3R651)
  alpha-D-galactose = beta-D-galactose [RHEA:28675]
